Protein translocation > peroxisome > importomer translocation system > receptor polyubiquitination system
Trifolium pratense, MapMan bin assignment (PLAZA 5.0)

Identifier: 23.4.1.4
Parent bin: Protein translocation > peroxisome > importomer translocation system
Child terms with annotated genes: Protein translocation > peroxisome > importomer translocation system > receptor polyubiquitination system > component Pex2 (1); Protein translocation > peroxisome > importomer translocation system > receptor polyubiquitination system > component Pex10 (4)

Protein translocation > peroxisome > importomer translocation system > receptor polyubiquitination system > component Pex2 (1):
- TPR.G14821

Protein translocation > peroxisome > importomer translocation system > receptor polyubiquitination system > component Pex10 (4):
TPR.G10653, TPR.G2572, TPR.G38878, TPR.G40658
